# Cytoskeleton organisation > microfilament network > actin polymerisation > actin capping protein heterodimer > component alpha

Organism: Physcomitrium patens
Source: MapMan bin assignment (MapMan store resource 542)

Genes assigned to this bin (2):
- pp3c10_25170v3.1
- pp3c20_23130v3.1

Identifier: 20.2.2.7.1
Parent bin: Cytoskeleton organisation > microfilament network > actin polymerisation > actin capping protein heterodimer
